# Fluorobenzoate degradation - Gluconobacter oxydans H24
KEGG pathway goh00364
Organism: Gluconobacter oxydans H24 (Prokaryotes > Bacteria > Alphaproteobacteria > Gluconobacter)
Genes are placed on KEGG's reference pathway by orthology. The organism may not use every step.
Class: Metabolism > Xenobiotics biodegradation and metabolism

## Reactions
5-Fluoromuconolactone => 2-Maleylacetate. 5-Fluoromuconolactone + H2O <=> 2-Maleylacetate + Hydrofluoric acid (R08120, EC 3.1.1.45). Catalysed by carboxymethylenebutenolidase: B932_0082, B932_1328.
4-Fluoromuconolactone => 2-Maleylacetate. 4-Fluoromuconolactone + H2O <=> 2-Maleylacetate + Hydrofluoric acid (R08121, EC 3.1.1.45). Catalysed by carboxymethylenebutenolidase: B932_0082, B932_1328.
